Pathway: ABC transporters - Metapseudomonas lalkuanensis
KEGG pathway plal02010
Organism: Metapseudomonas lalkuanensis (Prokaryotes > Bacteria > other Gammaproteobacteria > Metapseudomonas)
Genes are placed on KEGG's reference pathway by orthology. The organism may not use every step.
Class: Environmental Information Processing > Membrane transport

[Interactions and regulation (reference wiring, genes placed by orthology)]
  Sulfate/Thiosulfate is linked to the complex of FXN65_00835 [cysA] + cysW + cysT + FXN65_08630 [cysP] (relation type not given).
  Orthophosphate is linked to the complex of FXN65_27350 [pstB] + pstA + FXN65_27360 [pstC] + pstS/FXN65_11865 [pstS] (relation type not given).
  Orthophosphoric monoester is linked to the complex of FXN65_07615 [phnC] + phnE/FXN65_07610 [phnE] + FXN65_07620 [phnD] (relation type not given).
  Taurine is linked to the complex of tauB + tauC + tauA (relation type not given).
  Alkanesulfonate is linked to the complex of ssuB/FXN65_00995 [ssuB] + ssuC/FXN65_00990 [ssuC] + FXN65_00985 [ssuA]/FXN65_01045 [ssuA] (relation type not given).
  L-Glutamate/L-Aspartate is linked to the complex of FXN65_09025 [gltL] + FXN65_09035 [gltJ] + FXN65_09030 [gltK] + FXN65_09040 [gltI] (relation type not given).
  Spermidine/Putrescine is linked to the complex of FXN65_01545 [potA] group (FXN65_01545 [potA], FXN65_02485 [potA], FXN65_03895 [potA], FXN65_20220 [potA], FXN65_26795 [potA]) + FXN65_01540 [potB] group (FXN65_01540 [potB], FXN65_02480 [potB], FXN65_03905 [potB], FXN65_20230 [potB], FXN65_26790 [potB]) + FXN65_01535 [potC] group (FXN65_01535 [potC], FXN65_02475 [potC], FXN65_03910 [potC], FXN65_20225 [potC], FXN65_26785 [potC]) + FXN65_01530 [potD] group (FXN65_01530 [potD], FXN65_02470 [potD], FXN65_03900 [potD], FXN65_20240 [potD], FXN65_26780 [potD]) (relation type not given).
  Fe3+ is linked to the complex of FXN65_20575 [afuC]/FXN65_20920 [afuC] + FXN65_20570 [afuB]/FXN65_26695 [afuB] + FXN65_20565 [afuA]/FXN65_26700 [afuA] (relation type not given).
  Molybdate is linked to the complex of modC + modB + modA (relation type not given).
  L-Cystine is linked to the complex of yecC + tcyL + tcyJ/FXN65_01485 [tcyA] (relation type not given).
  L-Amino acid is linked to the complex of FXN65_05590 [aapP] + FXN65_05595 [aapM] + FXN65_05600 [aapQ] + FXN65_05605 [aapJ] (relation type not given).
  Putrescine is linked to the complex of FXN65_01130 [potI] + potA + FXN65_01085 [potF] group (FXN65_01085 [potF], FXN65_01110 [potF], FXN65_01115 [potF], FXN65_02425 [potF], FXN65_04135 [potF], FXN65_08145 [potF], FXN65_11045 [potF], FXN65_11165 [potF], FXN65_11605 [potF], FXN65_19295 [potF], FXN65_19355 [potF]) + FXN65_01125 [potH] (relation type not given).
  L-Arginine/L-Ornithine is linked to the complex of FXN65_20705 [aotP]/FXN65_24180 [aotP] + FXN65_20715 [aotQ]/FXN65_24195 [aotQ] + FXN65_20710 [aotM]/FXN65_24190 [aotM] + FXN65_05585 [aotJ]/FXN65_20720 [aotJ]/FXN65_24200 [aotJ] (relation type not given).
  Maltose/Maltodextrin is linked to ugpC (relation type not given).
  Betaine/Choline/L-Proline is linked to the complex of FXN65_01900 [proV]/FXN65_26025 [proV] + FXN65_01895 [proW]/FXN65_26030 [proW] + choX group (choX, FXN65_01885 [proX], FXN65_01890 [proX], FXN65_01905 [proX], FXN65_26035 [proX], FXN65_26055 [proX]) (relation type not given).
  Galactose oligosaccharide/Cyclomaltodextrin/Maltodextrin is linked to ugpC (relation type not given).
  Hydroxyproline is linked to the complex of FXN65_03355 [lhpP] + FXN65_03350 [lhpM] + FXN65_03340 [lhpO] + FXN65_03345 [lhpN] (relation type not given).
  L-Lysine/L-Arginine/L-Ornithine is linked to the complex of FXN65_26345 [putative lysine/arginine/ornithine/histidine/octopine transport system permease protein] + FXN65_26335 [putative lysine/arginine/ornithine/histidine/octopine transport system ATP-binding protein] + FXN65_26350 [putative lysine/arginine/ornithine/histidine/octopine transport system permease protein] + FXN65_26340 [putative lysine/arginine/ornithine/histidine/octopine transport system substrate-binding protein] (relation type not given).
  L-Valine/L-Leucine/L-Isoleucine is linked to the complex of FXN65_06665 [livF] group (FXN65_06665 [livF], FXN65_06770 [livF], FXN65_07570 [livF], FXN65_12015 [livF], FXN65_13655 [livF], FXN65_25185 [livF]) + FXN65_06670 [livG] group (FXN65_06670 [livG], FXN65_06775 [livG], FXN65_07575 [livG], FXN65_12010 [livG], FXN65_13650 [livG], FXN65_25190 [livG]) + livM group (livM, FXN65_06780 [livM], FXN65_07580 [livM], FXN65_12025 [livM], FXN65_13645 [livM]) + livH group (livH, FXN65_06675 [livH], FXN65_06785 [livH], FXN65_12020 [livH], FXN65_13640 [livH], FXN65_25200 [livH]) + FXN65_06680 [livK] group (FXN65_06680 [livK], FXN65_06790 [livK], FXN65_07590 [livK], FXN65_12005 [livK], FXN65_13635 [livK], FXN65_25205 [livK]) (relation type not given).
  Melibiose/Raffinose/Isomaltotriose is linked to ugpC (relation type not given).
  Mannitol/D-Sorbitol is linked to ugpC (relation type not given).
  D-Methionine is linked to the complex of FXN65_00385 [metN]/FXN65_19930 [metN] + FXN65_00380 [metI]/FXN65_19925 [metI]/FXN65_19960 [metI] + FXN65_00375 [metQ] group (FXN65_00375 [metQ], FXN65_00960 [metQ], FXN65_19935 [metQ], FXN65_19955 [metQ]) (relation type not given).
  Urea is linked to the complex of urtE + urtD + urtC + urtB + urtA (relation type not given).
  Sucrose/Maltose/alpha,alpha-Trehalose is linked to ugpC (relation type not given).
  Dipeptide/Heme/5-Aminolevulinate is linked to the complex of FXN65_04590 [dppF] + FXN65_04595 [dppD] + FXN65_04600 [dppC] + FXN65_04605 [dppB] + FXN65_04610 [dppA] group (FXN65_04610 [dppA], FXN65_04625 [dppA], FXN65_04630 [dppA], FXN65_27145 [dppA]) (relation type not given).
  Cellobiose is linked to ugpC (relation type not given).
  alpha-1,5-L-Arabinobiose/alpha-1,5-L-Arabinotriose/alpha-1,5-L-Arabinotetraose is linked to ugpC (relation type not given).
  Chitobiose is linked to ugpC (relation type not given).
  Phospholipid is linked to the complex of FXN65_04780 [mlaF] + mlaE + FXN65_04795 [mlaC] + mlaD + FXN65_04800 [mlaB] (relation type not given).
  D-Glucose/D-Mannose is linked to the complex of ugpC + FXN65_06595 [gtsC] + FXN65_06590 [gtsB] + FXN65_06585 [gtsA] (relation type not given).

[Genes]
  FXN65_08630: sulfate ABC transporter substrate-binding protein [K02048]
  FXN65_00850: sulfate ABC transporter substrate-binding protein [K23163]
  cysT (FXN65_00845): sulfate ABC transporter permease subunit CysT [K02046]
  cysW (FXN65_00840): sulfate ABC transporter permease subunit CysW [K02047]
  FXN65_00835: sulfate ABC transporter ATP-binding protein [K02045; EC 7.3.2.3]
  tauA (FXN65_01030): taurine ABC transporter substrate-binding protein [K15551]
  tauC (FXN65_01020): taurine ABC transporter permease TauC [K15552]
  tauB (FXN65_01025): taurine ABC transporter ATP-binding subunit [K10831; EC 7.6.2.7]
  FXN65_00985: nitrate ABC transporter substrate-binding protein [K15553]
  FXN65_01045: sulfonate ABC transporter substrate-binding protein [K15553]
  FXN65_00990: ABC transporter permease [K15554]
  ssuC (FXN65_01055): aliphatic sulfonate ABC transporter permease SsuC [K15554]
  FXN65_00995: ABC transporter ATP-binding protein [K15555; EC 7.6.2.14]
  ssuB (FXN65_01060): aliphatic sulfonates ABC transporter ATP-binding protein [K15555; EC 7.6.2.14]
  modA (FXN65_06005): molybdate ABC transporter substrate-binding protein [K02020]
  modB (FXN65_20845): molybdate ABC transporter permease subunit [K02018]
  modC (FXN65_20840): molybdenum ABC transporter ATP-binding protein [K02017; EC 7.3.2.5]
  FXN65_20565: putative 2-aminoethylphosphonate ABC transporter substrate-binding protein [K02012]
  FXN65_26700: extracellular solute-binding protein [K02012]
  FXN65_20570: putative 2-aminoethylphosphonate ABC transporter permease subunit [K02011]
  FXN65_26695: iron ABC transporter permease [K02011]
  FXN65_20575: putative 2-aminoethylphosphonate ABC transporter ATP-binding protein [K02010; EC 7.2.2.7]
  FXN65_20920: ABC transporter ATP-binding protein [K02010; EC 7.2.2.7]
  FXN65_01530: extracellular solute-binding protein [K11069]
  FXN65_02470: extracellular solute-binding protein [K11069]
  FXN65_03900: spermidine/putrescine ABC transporter substrate-binding protein [K11069]
  FXN65_20240: extracellular solute-binding protein [K11069]
  FXN65_26780: extracellular solute-binding protein [K11069]
  FXN65_01535: ABC transporter permease [K11070]
  FXN65_02475: ABC transporter permease [K11070]
  FXN65_03910: ABC transporter permease [K11070]
  FXN65_20225: ABC transporter permease [K11070]
  FXN65_26785: ABC transporter permease [K11070]
  FXN65_01540: ABC transporter permease [K11071]
  FXN65_02480: ABC transporter permease [K11071]
  FXN65_03905: ABC transporter permease [K11071]
  FXN65_20230: ABC transporter permease [K11071]
  FXN65_26790: ABC transporter permease [K11071]
  FXN65_01545: ABC transporter ATP-binding protein [K11072; EC 7.6.2.11]
  FXN65_02485: ABC transporter ATP-binding protein [K11072; EC 7.6.2.11]
  FXN65_03895: ABC transporter ATP-binding protein [K11072; EC 7.6.2.11]
  FXN65_20220: ABC transporter ATP-binding protein [K11072; EC 7.6.2.11]
  FXN65_26795: ABC transporter ATP-binding protein [K11072; EC 7.6.2.11]
  FXN65_01085: polyamine ABC transporter substrate-binding protein [K11073]
  FXN65_01110: polyamine ABC transporter substrate-binding protein [K11073]
  FXN65_01115: polyamine ABC transporter substrate-binding protein [K11073]
  FXN65_02425: polyamine ABC transporter substrate-binding protein [K11073]
  FXN65_04135: extracellular solute-binding protein [K11073]
  FXN65_08145: polyamine ABC transporter substrate-binding protein [K11073]
  FXN65_11045: polyamine ABC transporter substrate-binding protein [K11073]
  FXN65_11165: polyamine ABC transporter substrate-binding protein [K11073]
  FXN65_11605: polyamine ABC transporter substrate-binding protein [K11073]
  FXN65_19295: extracellular solute-binding protein [K11073]
  FXN65_19355: extracellular solute-binding protein [K11073]
  FXN65_01130: ABC transporter permease subunit [K11074]
  FXN65_01125: ABC transporter permease subunit [K11075]
  potA (FXN65_01120): polyamine ABC transporter ATP-binding protein [K11076; EC 7.6.2.16]
  choX (FXN65_00200): choline ABC transporter substrate-binding protein [K02002]
  FXN65_01885: glycine betaine ABC transporter substrate-binding protein [K02002]
  FXN65_01890: choline ABC transporter substrate-binding protein [K02002]
  FXN65_01905: choline ABC transporter substrate-binding protein [K02002]
  choX (FXN65_01985): choline ABC transporter substrate-binding protein [K02002]
  FXN65_26035: ABC transporter substrate-binding protein [K02002]
  FXN65_26055: ABC transporter substrate-binding protein [K02002]
  FXN65_01895: proline/glycine betaine ABC transporter permease [K02001]
  FXN65_26030: proline/glycine betaine ABC transporter permease [K02001]
  FXN65_01900: glycine betaine/L-proline ABC transporter ATP-binding protein [K02000; EC 7.6.2.9]
  FXN65_26025: glycine betaine/L-proline ABC transporter ATP-binding protein [K02000; EC 7.6.2.9]
  ugpC (FXN65_06600): sn-glycerol-3-phosphate ABC transporter ATP-binding protein UgpC [K10112; EC 7.5.2.-]
  FXN65_04795: ABC transporter substrate-binding protein [K07323]
  mlaD (FXN65_04790): outer membrane lipid asymmetry maintenance protein MlaD [K02067]
  mlaE (FXN65_04785): lipid asymmetry maintenance ABC transporter permease subunit MlaE [K02066]
  FXN65_04800: STAS domain-containing protein [K07122]
  FXN65_04780: ABC transporter ATP-binding protein [K02065]
  FXN65_06585: carbohydrate ABC transporter substrate-binding protein [K17315]
  FXN65_06590: sugar ABC transporter permease [K17316]
  FXN65_06595: carbohydrate ABC transporter permease [K17317]
  FXN65_11865: OmpA family protein [K02040]
  pstS (FXN65_27365): phosphate ABC transporter substrate-binding protein PstS family protein [K02040]
  FXN65_27360: ABC transporter permease subunit [K02037]
  pstA (FXN65_27355): phosphate ABC transporter permease PstA [K02038]
  FXN65_27350: phosphate ABC transporter ATP-binding protein [K02036; EC 7.3.2.1]
  FXN65_07620: putative selenate ABC transporter substrate-binding protein [K02044]
  phnE (FXN65_07605): phosphonate ABC transporter, permease protein PhnE [K02042]
  FXN65_07610: ABC transporter permease [K02042]
  FXN65_07615: ATP-binding cassette domain-containing protein [K02041; EC 7.3.2.2]
  FXN65_09040: glutamate/aspartate ABC transporter substrate-binding protein [K10001]
  FXN65_09030: amino acid ABC transporter permease [K10002]
  FXN65_09035: amino acid ABC transporter permease [K10003]
  FXN65_09025: amino acid ABC transporter ATP-binding protein [K10004; EC 7.4.2.1]
  FXN65_05605: amino acid ABC transporter substrate-binding protein [K09969]
  FXN65_05600: amino acid ABC transporter permease [K09970]
  FXN65_05595: amino acid ABC transporter permease [K09971]
  FXN65_05590: amino acid ABC transporter ATP-binding protein [K09972; EC 7.4.2.1]
  tcyJ (FXN65_00950): cystine ABC transporter substrate-binding protein [K02424]
  FXN65_01485: transporter substrate-binding domain-containing protein [K02424]
  tcyL (FXN65_00945): cystine ABC transporter permease [K10009]
  yecC (FXN65_00940): L-cystine ABC transporter ATP-binding protein YecC [K10010; EC 7.4.2.1]
  FXN65_05585: ABC transporter substrate-binding protein [K10022]
  FXN65_20720: ABC transporter substrate-binding protein [K10022]
  FXN65_24200: ABC transporter substrate-binding protein [K10022]
  FXN65_20710: ABC transporter permease [K10023]
  FXN65_24190: ABC transporter permease [K10023]
  FXN65_20715: ABC transporter permease [K10024]
  FXN65_24195: ABC transporter permease [K10024]
  FXN65_20705: ABC transporter ATP-binding protein [K10025; EC 7.4.2.1]
  FXN65_24180: ABC transporter ATP-binding protein [K10025; EC 7.4.2.1]
  FXN65_26340: ABC transporter substrate-binding protein [K23055]
  FXN65_26345: ABC transporter permease [K23056]
  FXN65_26350: ABC transporter permease [K23057]
  FXN65_26335: ABC transporter ATP-binding protein [K23058; EC 7.4.2.1]
  FXN65_03355: transporter substrate-binding domain-containing protein [K23061]
  FXN65_03350: amino acid ABC transporter permease [K23062]
  FXN65_03345: amino acid ABC transporter permease [K23063]
  FXN65_03340: amino acid ABC transporter ATP-binding protein [K23064; EC 7.4.2.1]
  FXN65_06680: ABC transporter substrate-binding protein [K01999]
  FXN65_06790: ABC transporter substrate-binding protein [K01999]
  FXN65_07590: branched-chain amino acid ABC transporter substrate-binding protein [K01999]
  FXN65_12005: ABC transporter substrate-binding protein [K01999]
  FXN65_13635: ABC transporter substrate-binding protein [K01999]
  FXN65_25205: branched-chain amino acid ABC transporter substrate-binding protein [K01999]
  FXN65_06675: branched-chain amino acid ABC transporter permease [K01997]
  FXN65_06785: branched-chain amino acid ABC transporter permease [K01997]
  livH (FXN65_07585): high-affinity branched-chain amino acid ABC transporter permease LivH [K01997]
  FXN65_12020: branched-chain amino acid ABC transporter permease [K01997]
  FXN65_13640: branched-chain amino acid ABC transporter permease [K01997]
  FXN65_25200: branched-chain amino acid ABC transporter permease LivH [K01997]
  FXN65_06670: branched-chain amino acid ABC transporter ATP-binding protein/permease [K01995]
  FXN65_06780: branched-chain amino acid ABC transporter permease [K01998]
  FXN65_07580: high-affinity branched-chain amino acid ABC transporter permease LivM [K01998]
  FXN65_12025: branched-chain amino acid ABC transporter permease [K01998]
  FXN65_13645: branched-chain amino acid ABC transporter permease [K01998]
  livM (FXN65_25195): high-affinity branched-chain amino acid ABC transporter permease LivM [K01998]
  FXN65_06775: ABC transporter ATP-binding protein [K01995]
  FXN65_07575: ABC transporter ATP-binding protein [K01995]
  FXN65_12010: ABC transporter ATP-binding protein [K01995]
  FXN65_13650: ABC transporter ATP-binding protein [K01995]
  FXN65_25190: ATP-binding cassette domain-containing protein [K01995]
  FXN65_06665: ABC transporter ATP-binding protein [K01996]
  FXN65_06770: ABC transporter ATP-binding protein [K01996]
  FXN65_07570: ABC transporter ATP-binding protein [K01996]
  FXN65_12015: ABC transporter ATP-binding protein [K01996]
  FXN65_13655: ABC transporter ATP-binding protein [K01996]
  FXN65_25185: ABC transporter ATP-binding protein [K01996]
  FXN65_00375: ABC transporter substrate-binding protein [K02073]
  FXN65_00960: ABC transporter substrate-binding protein [K02073]
  FXN65_19935: MetQ/NlpA family ABC transporter substrate-binding protein [K02073]
  FXN65_19955: ABC transporter substrate-binding protein [K02073]
  FXN65_00380: ABC transporter permease [K02072]
  FXN65_19925: ABC transporter permease [K02072]
  FXN65_19960: ABC transporter permease [K02072]
  FXN65_00385: methionine ABC transporter ATP-binding protein [K02071]
  FXN65_19930: ATP-binding cassette domain-containing protein [K02071]
  urtA (FXN65_25015): urea ABC transporter substrate-binding protein [K11959]
  urtB (FXN65_25020): urea ABC transporter permease subunit UrtB [K11960]
  urtC (FXN65_25025): urea ABC transporter permease subunit UrtC [K11961]
  urtD (FXN65_25030): urea ABC transporter ATP-binding protein UrtD [K11962]
  urtE (FXN65_25035): urea ABC transporter ATP-binding subunit UrtE [K11963]
  FXN65_04610: ABC transporter substrate-binding protein [K12368]
  FXN65_04625: ABC transporter substrate-binding protein [K12368]
  FXN65_04630: ABC transporter substrate-binding protein [K12368]
  FXN65_27145: ABC transporter substrate-binding protein [K12368]
  FXN65_04605: ABC transporter permease subunit [K12369]
  FXN65_04600: ABC transporter permease subunit [K12370]
  FXN65_04595: ABC transporter ATP-binding protein [K12371]
  FXN65_04590: ABC transporter ATP-binding protein [K12372]
  FXN65_17975: ABC transporter substrate-binding protein [K13893]
